One subsystem of Gut microbiome atlas model msp_0515, a genome-scale metabolic model of unclassified Clostridium (metagenomic species pangenome msp_0515): 4 reactions.
The model file names no subsystems; reactions are grouped by the subsystem or pathway that their identifiers have in BiGG, VMH, KEGG or MetaCyc, so a group may be only a fragment of its pathway.

- NADH + H+ + Urocortisone → NAD + Cortolone in the cytosol. Cortolone:NAD+ oxidoreductase (EC 1.1.1.53), no gene assigned.
- NADH + H+ + Urocortisol → NAD + Cortol in the cytosol. Cortol:NAD+ oxidoreductase (EC 1.1.1.53), no gene assigned.
- NADH + H+ + 5beta-Pregnane-3alpha,21-diol-11,20-dione → NAD + 3alpha,20alpha,21-Trihydroxy-5beta-pregnane-11-one in the cytosol. 3alpha,20alpha,21-Trihydroxy-5beta-pregnane-11-one:NAD+ (EC 1.1.1.53), no gene assigned.
- NADH + H+ + 3alpha-Hydroxy-5beta-pregnane-20-one → NAD + Diol in the cytosol. Pregnanediol:NAD+ oxidoreductase (EC 1.1.1.53), no gene assigned.

Subsystem: Steroid hormone biosynthesis